Succinyl-CoA degradation in Thrips palmi

Class: Ketone metabolism. Proteins placed by automatic annotation (unreviewed entries).

Sub-pathway: acetoacetyl-CoA from succinyl-CoA
Step 1 of 1: 3-oxoacid CoA-transferase (EC 2.8.3.5). Genes: LOC117645395 (A0A6P8YNE2)
  a 3-oxo acid + succinyl-CoA = a 3-oxoacyl-CoA + succinate [RHEA:24564]
